Streptomycin biosynthesis - Barrientosiimonas endolithica
KEGG pathway bei00521
Organism: Barrientosiimonas endolithica (Prokaryotes > Bacteria > Actinomycetota > Barrientosiimonas)
The steps and any description are KEGG's general ones. This genome's genes are matched to them by orthology.
Class: Metabolism > Biosynthesis of other secondary metabolites

## dTDP-L-Rha biosynthesis, Glc-1P => dTDP-L-Rha (module M00793, partly present)
1) D-Glucose 1-phosphate => dTDP-glucose. dTTP + D-Glucose 1-phosphate <=> Diphosphate + dTDP-glucose (R02328, EC 2.7.7.24). Catalysed by glucose-1-phosphate thymidylyltransferase: rmlA (GCM100_27590).
2) dTDP-glucose => dTDP-4-oxo-6-deoxy-D-glucose. dTDP-glucose <=> dTDP-4-oxo-6-deoxy-D-glucose + H2O (R06513, EC 4.2.1.46). Catalysed by dTDP-glucose 4,6-dehydratase: GCM100_18450, GCM100_27580.
3) dTDP-4-oxo-6-deoxy-D-glucose => dTDP-4-dehydro-beta-L-rhamnose. Reaction R06514. No gene is listed for this step.
4) dTDP-4-dehydro-beta-L-rhamnose => dTDP-L-rhamnose. dTDP-L-rhamnose + NADP+ <=> dTDP-4-dehydro-beta-L-rhamnose + NADPH + H+ (R02777, EC 1.1.1.133). Catalysed by dTDP-4-dehydrorhamnose reductase: rmlD (GCM100_27570).

## Further reactions
- D-Glucose 1-phosphate <=> D-Glucose 6-phosphate (R08639, EC 5.4.2.2). Catalysed by phosphoglucomutase: pgm (GCM100_09440).
- D-Glucose 6-phosphate <=> 1D-myo-Inositol 3-phosphate (R07324, EC 5.5.1.4). Catalysed by myo-inositol-1-phosphate synthase: ino1 (GCM100_35600).
- 1D-myo-Inositol 3-phosphate => myo-Inositol. 1D-myo-Inositol 3-phosphate + H2O <=> myo-Inositol + Orthophosphate (R01187, EC 3.1.3.25). Catalysed by myo-inositol-1(or 4)-monophosphatase: suhB (GCM100_14720).
- myo-Inositol => 2,4,6/3,5-Pentahydroxycyclohexanone. myo-Inositol + NAD+ <=> 2,4,6/3,5-Pentahydroxycyclohexanone + NADH + H+ (R01183, EC 1.1.1.18). Catalysed by myo-inositol 2-dehydrogenase / D-chiro-inositol 1-dehydrogenase: iolG (GCM100_26420).
- D-Glucose => D-Glucose 6-phosphate. ATP + D-Glucose <=> ADP + D-Glucose 6-phosphate (R00299, EC 2.7.1.2). Catalysed by glucokinase: GCM100_14190, GCM100_34720.
